Galactose metabolism in Vibrio ordalii FS-238

Class: Carbohydrate metabolism. Proteins placed by automatic annotation (unreviewed entries).

Member: UDP-glucose--hexose-1-phosphate uridylyltransferase (EC 2.7.7.12). Genes: A1QS_08610 (A0A853R3D5)
  alpha-D-galactose 1-phosphate + UDP-alpha-D-glucose = alpha-D-glucose 1-phosphate + UDP-alpha-D-galactose [RHEA:13989]
Member: UDP-glucose 4-epimerase (EC 5.1.3.2). Genes: A1QS_08605 (A0A853R2J7), A1QS_15595 (A0A853R6V3)
  UDP-alpha-D-glucose = UDP-alpha-D-galactose [RHEA:22168]
